MapMan bin: Chromatin organisation > post-translational histone modification > histone acetylation > NuA4 histone acetyltransferase complex > Piccolo module
Species: Acer truncatum
Database: MapMan bin assignment (PLAZA 5.0)
Identifier: 12.3.1.1.1
Parent bin: Chromatin organisation > post-translational histone modification > histone acetylation > NuA4 histone acetyltransferase complex
Child terms with annotated genes: Chromatin organisation > post-translational histone modification > histone acetylation > NuA4 histone acetyltransferase complex > Piccolo module > component EPL1 (1); Chromatin organisation > post-translational histone modification > histone acetylation > NuA4 histone acetyltransferase complex > Piccolo module > component EAF6 (2); Chromatin organisation > post-translational histone modification > histone acetylation > NuA4 histone acetyltransferase complex > Piccolo module > acetyltransferase component HAM (2); Chromatin organisation > post-translational histone modification > histone acetylation > NuA4 histone acetyltransferase complex > Piccolo module > methylation reader component ING1 (2)

Chromatin organisation > post-translational histone modification > histone acetylation > NuA4 histone acetyltransferase complex > Piccolo module > component EPL1 (1):
- Atru.chr3.1841

Chromatin organisation > post-translational histone modification > histone acetylation > NuA4 histone acetyltransferase complex > Piccolo module > component EAF6 (2):
Atru.chr4.2063, Atru.chr5.1672

Chromatin organisation > post-translational histone modification > histone acetylation > NuA4 histone acetyltransferase complex > Piccolo module > acetyltransferase component HAM (2):
Atru.chr13.1315 Atru.chr13.1359

Chromatin organisation > post-translational histone modification > histone acetylation > NuA4 histone acetyltransferase complex > Piccolo module > methylation reader component ING1 (2):
Atru.chr2.1366, Atru.chr4.1817
